Protein biosynthesis > ribosome biogenesis > small ribosomal subunit (SSU) > SSU proteome > component RPS15a
Triticum turgidum, MapMan bin assignment (PLAZA 5.0)

Identifier: 17.1.3.1.17
Parent bin: Protein biosynthesis > ribosome biogenesis > small ribosomal subunit (SSU) > SSU proteome

Genes assigned to this bin (7):
TRITD3Bv1G074910, TRITD7Bv1G200400, TRITD7Bv1G200290, TRITD1Av1G176730, TRITD3Av1G216150, TRITD1Bv1G163000, TRITD3Av1G069240
